MapMan bin: RNA processing > mRNA silencing > miRNA pathway > miRNA biogenesis > cytidylyltransferase (NTP2/6/7/8)
Species: Spirodela polyrhiza
Database: MapMan bin assignment (MapMan store resource 545)
Identifier: 16.5.2.1.9
Parent bin: RNA processing > mRNA silencing > miRNA pathway > miRNA biogenesis

Genes assigned to this bin (5):
spipo10g0042600, spipo5g0024600, spipo22g0026700, spipo6g0059300, spipo22g0026800
